MapMan bin: External stimuli response > temperature
Species: Cyanidioschyzon merolae
Database: MapMan bin assignment (Mercator4 X4, Ensembl Plants 39)
Identifier: 26.3
Parent bin: External stimuli response
Child terms with annotated genes: External stimuli response > temperature > Hsp (heat-shock-responsive protein) families (14)

External stimuli response > temperature > Hsp (heat-shock-responsive protein) families (14):
- clpC (ATP-dependent clp protease ATP-binding subunit)
- CMQ270C
- CYME_CMA061C (heat shock protein of Hsp90 family)
- CYME_CMC125C (heat shock protein 101)
- CYME_CMF129C (mitochondrial chaperonin hsp10, precursor)
- CYME_CMI251C (heat shock protein ClpB)
- CYME_CML205C (dnaK-type molecular chaperone, mitochondrial precursor)
- CYME_CMP145C (heat shock protein Hsp70, cytosolic)
- CYME_CMQ190C (hsp90 co-chaperone p23)
- CYME_CMQ224C (heat shock protein of Hsp90 family)
- CYME_CMS128C (ATP-dependent Clp protease, ATP-binding subunit ClpB)
- CYME_CMS188C (probable chloroplast chaperonin CPN21, precursor)
- CYME_CMT579C (luminal binding protein BiP)
- dnaK (DnaK; Hsp70-type chaperone)
